Lipid metabolism > fatty acid biosynthesis > acetyl-CoA carboxylation > polymeric acetyl-CoA carboxylase complex
Asparagus officinalis, MapMan bin assignment (PLAZA 5.0)

Identifier: 5.1.3.2
Parent bin: Lipid metabolism > fatty acid biosynthesis > acetyl-CoA carboxylation
Child terms with annotated genes: Lipid metabolism > fatty acid biosynthesis > acetyl-CoA carboxylation > polymeric acetyl-CoA carboxylase complex > carboxyltransferase subunit alpha (2); Lipid metabolism > fatty acid biosynthesis > acetyl-CoA carboxylation > polymeric acetyl-CoA carboxylase complex > BC-BCCP-BADC subcomplex (5)

Lipid metabolism > fatty acid biosynthesis > acetyl-CoA carboxylation > polymeric acetyl-CoA carboxylase complex > carboxyltransferase subunit alpha (2):
evm.TU.AsparagusV1_07.45.V1.1, evm.TU.AsparagusV1_07.2209.V1.1

Lipid metabolism > fatty acid biosynthesis > acetyl-CoA carboxylation > polymeric acetyl-CoA carboxylase complex > BC-BCCP-BADC subcomplex (5):
evm.TU.AsparagusV1_08.2512.V1.1, evm.TU.AsparagusV1_Unassigned.1084.V1.1, evm.TU.AsparagusV1_07.2918.V1.1, evm.TU.AsparagusV1_08.1654.V1.1, evm.TU.AsparagusV1_06.181.V1.1
